Glycerophospholipid metabolism in Bathymodiolus thermophilus thioautotrophic gill symbiont

Class: Membrane lipid metabolism. Proteins placed by automatic annotation (unreviewed entries).

Member: glycerol-3-phosphate dehydrogenase [NAD(P)(+)] (EC 1.1.1.94); glycerol-3-phosphate dehydrogenase (NAD(+)) (EC 1.1.1.8). Genes: gpsA (THERMOS_1020, A0A8H9CFW9)
  sn-glycerol 3-phosphate + NAD(+) = dihydroxyacetone phosphate + NADH + H(+) [RHEA:11092]
  sn-glycerol 3-phosphate + NADP(+) = dihydroxyacetone phosphate + NADPH + H(+) [RHEA:11096]
